L-tryptophan biosynthesis in Rhizobacter koreensis

Class: Amino-acid biosynthesis. Proteins placed by automatic annotation (unreviewed entries).

Sub-pathway: L-tryptophan from chorismate
Step 1 of 5: anthranilate synthase (EC 4.1.3.27). Genes: trpE (HQN59_00050, A0A7Y6TUR6)
  chorismate + L-glutamine = anthranilate + pyruvate + L-glutamate + H(+) [RHEA:21732]
Step 2 of 5: anthranilate phosphoribosyltransferase (EC 2.4.2.18). Genes: trpD (HQN59_00035, A0A7Y6NJ96)
  N-(5-phospho-beta-D-ribosyl)anthranilate + diphosphate = 5-phospho-alpha-D-ribose 1-diphosphate + anthranilate [RHEA:11768]
Step 3 of 5: phosphoribosylanthranilate isomerase (EC 5.3.1.24). Genes: trpF (HQN59_05430, A0A7Y6NLA1)
  N-(5-phospho-beta-D-ribosyl)anthranilate = 1-(2-carboxyphenylamino)-1-deoxy-D-ribulose 5-phosphate [RHEA:21540]
Step 4 of 5: indole-3-glycerol-phosphate synthase (EC 4.1.1.48). Genes: trpC (HQN59_00030, A0A7Y6NJ45)
  1-(2-carboxyphenylamino)-1-deoxy-D-ribulose 5-phosphate + H(+) = (1S,2R)-1-C-(indol-3-yl)glycerol 3-phosphate + CO2 + H2O [RHEA:23476]
Step 5 of 5: tryptophan synthase (EC 4.2.1.20). Genes: trpB (HQN59_05425, A0A7Y6NL36), trpA (HQN59_05420, A0A7Y6NLB6)
  (1S,2R)-1-C-(indol-3-yl)glycerol 3-phosphate + L-serine = D-glyceraldehyde 3-phosphate + L-tryptophan + H2O [RHEA:10532]
